Receptor: nrxn1a
Organism: Danio rerio
Protein name: Neurexin-1a

Ligands in cell-cell communication lists:
- adgrl1a: listed by ConnectomeDB2025; inferred from the human pair; PMID 22262843
- cbln1: listed by ConnectomeDB2025; inferred from the human pair; PMID 20537373
- cbln2b: listed by ConnectomeDB2025; inferred from the human pair; PMID 36205393
- clstn3 (Calsyntenin-3): listed by ConnectomeDB2025; inferred from the human pair; PMID 32434929
- dag1: listed by ConnectomeDB2025; inferred from the human pair; PMID 25157101
- lrrtm1: listed by ConnectomeDB2025; inferred from the human pair; PMID 20519524, 30262834
- lrrtm2: listed by ConnectomeDB2025; inferred from the human pair; PMID 20064387, 20064388, 20519524, 21424692, 30262834
- nlgn1: listed by ConnectomeDB2025; inferred from the human pair; PMID 14522992, 16242404, 8576240
- nlgn2a: listed by ConnectomeDB2025; inferred from the human pair; PMID 16242404, 21424692, 8576240
- nlgn3a: listed by ConnectomeDB2025; inferred from the human pair; PMID 8576240
- nlgn4xa: listed by ConnectomeDB2025; inferred from the human pair; PMID 20543817
- nxph1: listed by ConnectomeDB2025; inferred from the human pair; PMID 31566781, 8699246, 9856994
- nxph3: listed by ConnectomeDB2025; inferred from the human pair; PMID 31566781, 9856994
- si:dkey-28o19.1: listed by ConnectomeDB2025; inferred from the human pair; PMID 26776509, 23911103
- tafa1a: listed by ConnectomeDB2025; inferred from the human pair; PMID 32706374
- tafa3b: listed by ConnectomeDB2025; inferred from the human pair; PMID 32706374
- tafa4b: listed by ConnectomeDB2025; inferred from the human pair; PMID 32706374